Organism: Dioscorea dumetorum
Source: MapMan bin assignment (PLAZA 5.0)

Genes assigned to this bin (1):
- DDU512G0125

MapMan bin: Chromatin organisation > post-translational histone modification > histone acetylation > NuA4 histone acetyltransferase complex > Piccolo module > component EAF6
Identifier: 12.3.1.1.1.2
Parent bin: Chromatin organisation > post-translational histone modification > histone acetylation > NuA4 histone acetyltransferase complex > Piccolo module
